A KEGG organism pathway
Organism: Pseudoalteromonas lipolytica (Prokaryotes > Bacteria > other Gammaproteobacteria > Pseudoalteromonas)
Derived from the reference map by orthology, which does not show that the pathway is active here.

[Reactions]
  di-trans,poly-cis-Undecaprenyl diphosphate => di-trans,poly-cis-Undecaprenyl phosphate. di-trans,poly-cis-Undecaprenyl diphosphate + H2O <=> di-trans,poly-cis-Undecaprenyl phosphate + Orthophosphate (R05627, EC 3.6.1.27). Catalysed by undecaprenyl-diphosphatase: D0907_03265; undecaprenyl-diphosphatase: D0907_14595.
  UDP-N-acetyl-alpha-D-glucosamine => UDP-2-acetamido-4-dehydro-2,6-dideoxyglucose. UDP-N-acetyl-alpha-D-glucosamine <=> UDP-2-acetamido-4-dehydro-2,6-dideoxyglucose + H2O (R10266, EC 4.2.1.135). Catalysed by UDP-N-acetylglucosamine 4,6-dehydratase: D0907_14725.

This pathway is Teichoic acid biosynthesis - Pseudoalteromonas lipolytica.
KEGG pathway pdj00552
Class: Metabolism > Glycan biosynthesis and metabolism
